A KEGG organism pathway
Organism: Sinomonas atrocyanea (Prokaryotes > Bacteria > Actinomycetota > Sinomonas)
The steps and any description are KEGG's general ones. This genome's genes are matched to them by orthology.

[Reaction sequence 1]
1. alpha-D-Glucose => alpha-D-Glucose 6-phosphate. ATP + alpha-D-Glucose <=> ADP + alpha-D-Glucose 6-phosphate (R01786, EC 2.7.1.2). Catalysed by glucokinase: SA2016_1791. Alternatively: Polyphosphate + alpha-D-Glucose <=> Polyphosphate + alpha-D-Glucose 6-phosphate (R02189, EC 2.7.1.63). Catalysed by polyphosphate glucokinase: SA2016_1828.
2. alpha-D-Glucose 6-phosphate <=> D-Fructose 6-phosphate (R13199, EC 5.3.1.9). Catalysed by glucose-6-phosphate isomerase: SA2016_1968.
3. D-Fructose 6-phosphate => D-Fructose 1,6-bisphosphate. ATP + D-Fructose 6-phosphate <=> ADP + D-Fructose 1,6-bisphosphate (R00756, EC 2.7.1.11). Catalysed by 6-phosphofructokinase 2: SA2016_2912; ATP-dependent phosphofructokinase / diphosphate-dependent phosphofructokinase: SA2016_3056, SA2016_3848.
4. D-Fructose 1,6-bisphosphate <=> Glycerone phosphate + D-Glyceraldehyde 3-phosphate (R01068, EC 4.1.2.13). Catalysed by fructose-bisphosphate aldolase, class II: SA2016_0143, SA2016_0455.
5. Glycerone phosphate <=> D-Glyceraldehyde 3-phosphate. D-Glyceraldehyde 3-phosphate <=> Glycerone phosphate (R01015, EC 5.3.1.1). Catalysed by triosephosphate isomerase (TIM): SA2016_1963.
6. D-Glyceraldehyde 3-phosphate <=> 3-Phospho-D-glyceroyl phosphate. D-Glyceraldehyde 3-phosphate + Orthophosphate + NAD+ <=> 3-Phospho-D-glyceroyl phosphate + NADH + H+ (R01061, EC 1.2.1.12). Catalysed by glyceraldehyde 3-phosphate dehydrogenase (phosphorylating): SA2016_1961, SA2016_2361, SA2016_3838.
7. 3-Phospho-D-glyceroyl phosphate <=> 3-Phospho-D-glycerate. ATP + 3-Phospho-D-glycerate <=> ADP + 3-Phospho-D-glyceroyl phosphate (R01512, EC 2.7.2.3). Catalysed by phosphoglycerate kinase: SA2016_1962.
8. 3-Phospho-D-glycerate <=> 2-Phospho-D-glycerate. 2-Phospho-D-glycerate <=> 3-Phospho-D-glycerate (R01518, EC 5.4.2.11). Catalysed by 2,3-bisphosphoglycerate-dependent phosphoglycerate mutase: SA2016_0773.
9. 2-Phospho-D-glycerate <=> Phosphoenolpyruvate. 2-Phospho-D-glycerate <=> Phosphoenolpyruvate + H2O (R00658, EC 4.2.1.11). Catalysed by enolase 1/2/3: SA2016_1395.
10. Phosphoenolpyruvate => Pyruvate. ATP + Pyruvate <=> ADP + Phosphoenolpyruvate (R00200, EC 2.7.1.40). Catalysed by pyruvate kinase: SA2016_1930.

[Reaction sequence 2]
1. Oxaloacetate => Phosphoenolpyruvate. GTP + Oxaloacetate <=> GDP + Phosphoenolpyruvate + CO2 (R00431, EC 4.1.1.32). Catalysed by phosphoenolpyruvate carboxykinase (GTP): SA2016_0636. Alternatively: ITP + Oxaloacetate <=> IDP + Phosphoenolpyruvate + CO2 (R00726, EC 4.1.1.32). Catalysed by phosphoenolpyruvate carboxykinase (GTP): SA2016_0636.
2. Phosphoenolpyruvate <=> 2-Phospho-D-glycerate. Reaction R00658 (SA2016_1395), as in step 9 of reaction sequence 1.
3. 2-Phospho-D-glycerate <=> 3-Phospho-D-glycerate. Reaction R01518 (SA2016_0773), as in step 8 of reaction sequence 1.
4. 3-Phospho-D-glycerate <=> 3-Phospho-D-glyceroyl phosphate. Reaction R01512 (SA2016_1962), as in step 7 of reaction sequence 1.
5. 3-Phospho-D-glyceroyl phosphate <=> D-Glyceraldehyde 3-phosphate. Reaction R01061 (SA2016_1961, SA2016_2361, SA2016_3838), as in step 6 of reaction sequence 1.
6. D-Glyceraldehyde 3-phosphate <=> Glycerone phosphate. Reaction R01015 (SA2016_1963), as in step 5 of reaction sequence 1.
7. Glycerone phosphate + D-Glyceraldehyde 3-phosphate <=> D-Fructose 1,6-bisphosphate. Reaction R01068 (SA2016_0143, SA2016_0455), as in step 4 of reaction sequence 1.
8. D-Fructose 1,6-bisphosphate => D-Fructose 6-phosphate. D-Fructose 1,6-bisphosphate + H2O <=> D-Fructose 6-phosphate + Orthophosphate (R00762, EC 3.1.3.11). Catalysed by fructose-1,6-bisphosphatase II: SA2016_1435.

[Reaction sequence 3]
1. Pyruvate + Thiamin diphosphate => 2-(alpha-Hydroxyethyl)thiamine diphosphate. Pyruvate + Thiamin diphosphate <=> 2-(alpha-Hydroxyethyl)thiamine diphosphate + CO2 (R00014, EC 1.2.4.1). Catalysed by pyruvate dehydrogenase E1 component subunit alpha: SA2016_2184; pyruvate dehydrogenase E1 component subunit beta: SA2016_2183; pyruvate dehydrogenase E1 component: SA2016_2372, SA2016_3328.
2. 2-(alpha-Hydroxyethyl)thiamine diphosphate + Enzyme N6-(lipoyl)lysine <=> [Dihydrolipoyllysine-residue acetyltransferase] S-acetyldihydrolipoyllysine + Thiamin diphosphate (R03270, EC 1.2.4.1). Catalysed by pyruvate dehydrogenase E1 component subunit alpha: SA2016_2184; pyruvate dehydrogenase E1 component subunit beta: SA2016_2183; pyruvate dehydrogenase E1 component: SA2016_2372, SA2016_3328.
3. [Dihydrolipoyllysine-residue acetyltransferase] S-acetyldihydrolipoyllysine <=> Acetyl-CoA + Enzyme N6-(dihydrolipoyl)lysine. Acetyl-CoA + Enzyme N6-(dihydrolipoyl)lysine <=> CoA + [Dihydrolipoyllysine-residue acetyltransferase] S-acetyldihydrolipoyllysine (R02569, EC 2.3.1.12). Catalysed by pyruvate dehydrogenase E2 component (dihydrolipoyllysine-residue acetyltransferase): SA2016_0144, SA2016_1845, SA2016_2182.
  Alternative to steps 1-3: Pyruvate => Acetyl-CoA. Pyruvate + CoA + NAD+ <=> Acetyl-CoA + CO2 + NADH + H+ (R00209, EC 1.2.1.104). Catalysed by pyruvate dehydrogenase E1 component subunit alpha: SA2016_2184; pyruvate dehydrogenase E1 component subunit beta: SA2016_2183; pyruvate dehydrogenase E1 component: SA2016_2372, SA2016_3328; dihydrolipoyl dehydrogenase: SA2016_1846; pyruvate dehydrogenase E2 component (dihydrolipoyllysine-residue acetyltransferase): SA2016_0144, SA2016_1845, SA2016_2182.
4. Enzyme N6-(dihydrolipoyl)lysine <=> Enzyme N6-(lipoyl)lysine. Enzyme N6-(dihydrolipoyl)lysine + NAD+ <=> Enzyme N6-(lipoyl)lysine + NADH + H+ (R07618, EC 1.8.1.4). Catalysed by dihydrolipoyl dehydrogenase: SA2016_1846.

[Further reactions]
  alpha-D-Glucose <=> beta-D-Glucose (R01602, EC 5.1.3.3). Catalysed by aldose 1-epimerase: SA2016_0107, SA2016_0470, SA2016_1411.
  beta-D-Glucose => beta-D-Glucose 6-phosphate. ATP + beta-D-Glucose <=> ADP + beta-D-Glucose 6-phosphate (R01600, EC 2.7.1.2). Catalysed by glucokinase: SA2016_1791.
  beta-D-Glucose => beta-D-Glucose 6-phosphate. Polyphosphate + beta-D-Glucose <=> Polyphosphate + beta-D-Glucose 6-phosphate (R02187, EC 2.7.1.63). Catalysed by polyphosphate glucokinase: SA2016_1828.
  alpha-D-Glucose 6-phosphate <=> beta-D-Glucose 6-phosphate (R02739, EC 5.3.1.9). Catalysed by glucose-6-phosphate isomerase: SA2016_1968.
  alpha-D-Glucose 6-phosphate <=> beta-D-Fructose 6-phosphate (R02740, EC 5.3.1.9). Catalysed by glucose-6-phosphate isomerase: SA2016_1968.
  D-Fructose 6-phosphate <=> D-Fructose 1,6-bisphosphate. Diphosphate + D-Fructose 6-phosphate <=> Orthophosphate + D-Fructose 1,6-bisphosphate (R00764, EC 2.7.1.90). Catalysed by ATP-dependent phosphofructokinase / diphosphate-dependent phosphofructokinase: SA2016_3056, SA2016_3848.
  Pyruvate <=> Phosphoenolpyruvate. ATP + Pyruvate + H2O <=> AMP + Phosphoenolpyruvate + Orthophosphate (R00199, EC 2.7.9.2). Catalysed by pyruvate, water dikinase: SA2016_0591, SA2016_3769, SA2016_3770, SA2016_3859, SA2016_3860.
  Acetate => Acetyl-CoA. ATP + Acetate + CoA <=> AMP + Diphosphate + Acetyl-CoA (R00235, EC 6.2.1.1). Catalysed by acetyl-CoA synthetase: SA2016_0499, SA2016_0959, SA2016_2185, SA2016_2316, SA2016_3302, SA2016_3388.
  Acetaldehyde <=> Acetate. Acetaldehyde + NAD+ + H2O <=> Acetate + NADH + H+ (R00710, EC 1.2.1.3). Catalysed by aldehyde dehydrogenase (NAD+): SA2016_3865.
  Acetaldehyde <=> Acetate. Acetaldehyde + NADP+ + H2O <=> Acetate + NADPH + H+ (R00711, EC 1.2.1.-). Catalysed by aldehyde dehydrogenase: SA2016_3956.
  (S)-Lactate <=> Pyruvate. (S)-Lactate + NAD+ <=> Pyruvate + NADH + H+ (R00703, EC 1.1.1.27). Catalysed by L-lactate dehydrogenase: SA2016_3228.
  Ethanol <=> Acetaldehyde. Ethanol + NADP+ <=> Acetaldehyde + NADPH + H+ (R00746, EC 1.1.1.2). Catalysed by alcohol dehydrogenase (NADP+): SA2016_2557, SA2016_3698.
  Ethanol <=> Acetaldehyde. Ethanol + NAD+ <=> Acetaldehyde + NADH + H+ (R00754, EC 1.1.1.1). Catalysed by S-(hydroxymethyl)glutathione dehydrogenase / alcohol dehydrogenase: SA2016_2255; alcohol dehydrogenase, propanol-preferring: SA2016_0508, SA2016_3955.
  D-Glucose 1-phosphate <=> alpha-D-Glucose 6-phosphate (R00959, EC 5.4.2.2). Catalysed by phosphoglucomutase: SA2016_0253.
  D-Glucose => alpha-D-Glucose 6-phosphate. Protein N(pi)-phospho-L-histidine + D-Glucose <=> Protein histidine + alpha-D-Glucose 6-phosphate (R02738, EC 2.7.1.199). Catalysed by sugar PTS system EIIA component: SA2016_1206.
  Salicin => Salicin 6-phosphate. Protein N(pi)-phospho-L-histidine + Salicin <=> Protein histidine + Salicin 6-phosphate (R04394, EC 2.7.1.-). Catalysed by sugar PTS system EIIA component: SA2016_1206.
  Salicin 6-phosphate => beta-D-Glucose 6-phosphate. Salicin 6-phosphate + H2O <=> Salicyl alcohol + beta-D-Glucose 6-phosphate (R05134, EC 3.2.1.86). Catalysed by 6-phospho-beta-glucosidase: SA2016_0881.
  Arbutin => Arbutin 6-phosphate. Protein N(pi)-phospho-L-histidine + Arbutin <=> Protein histidine + Arbutin 6-phosphate (R05132, EC 2.7.1.-). Catalysed by sugar PTS system EIIA component: SA2016_1206.
  Arbutin 6-phosphate => beta-D-Glucose 6-phosphate. Arbutin 6-phosphate + H2O <=> Hydroquinone + beta-D-Glucose 6-phosphate (R05133, EC 3.2.1.86). Catalysed by 6-phospho-beta-glucosidase: SA2016_0881.

Name of this pathway: Glycolysis / Gluconeogenesis - Sinomonas atrocyanea
KEGG pathway satk00010
Class: Metabolism > Carbohydrate metabolism

[Modules complete in this genome]
  Glycolysis, core module involving three-carbon compounds (M00002)
  Gluconeogenesis, oxaloacetate => fructose-6P (M00003)
  Glycolysis (Embden-Meyerhof pathway), glucose => pyruvate (M00001)
  Pyruvate oxidation, pyruvate => acetyl-CoA (M00307)
